eugenol and isoeugenol biosynthesis

Organism: Camellia sinensis
Source: TeaCyc enzyme list, placed on PMN pathways by enzyme name (computationally predicted pathway/genome database)

Identifier: PWY-5859
Pathway class: Cinnamate Biosynthesis
Linked pathways: coniferyl alcohol -> phenylpropanoid biosynthesis
Evidence in the reference record: computational

Summary (from the reference record of this pathway):
Eugenol and isoeugenol are scent volatiles of the phenylpropene type that plants emit as attractants and in defense. The phenylpropenes have a phenyl ring with a propenyl side chain derived from coumaryl, coniferyl and sinapyl alcohol which precursors of the lignin biosynthetic pathway [PMID 17912370]. Eugenol has been in the forefront of the spice trade since ancient times, the food-preserving and analgesic properties of eugenol-rich clove has led discoveries of new nations and trade routes. The characteristic scent of basil plant is due to the volatile eugenol, produced by the enzyme eugenol synthase [PMID 17912370]. The antimicrobial properties of neutrophils are shown to be inhibited by eugenol [PMID 18215676]. Different plants emit them in combinations of varying amounts which imparts the distinctive aromas of flowers, in Clarkia the flowers emit an equal mixture of eugenol and isogenol giving them strong scents [PMID 18208524] and in Petunia the flowers emit more isoeugenol and small amounts of eugenol having odor similar to freshly cut herbs. The emission of these scent volatiles are diurnal in Petunia, the maximum being at midnight [PMID 17241449].

Reactions in order:
1. coniferyl alcohol + acetyl-CoA => coniferyl acetate + coenzyme A (EC 2.3.1.224; RXN-9244)
   enzyme: coniferyl alcohol acetyltransferase, encoded by CSS0043094, CSS0023484, CSS0011218, CSS0033022, CSS0033911, CSS0048175, CSS0036048, CSS0037853, CSS0038134, CSS0039362, CSS0019416
2. coniferyl acetate + NADPH => isoeugenol + acetate + NADP+ (EC 1.1.1.319; RXN-9246)
   enzyme: Cb-isoeugenol synthase, encoded by CSS0008344
3. coniferyl acetate + NADPH => eugenol + acetate + NADP+ (EC 1.1.1.318; RXN-9245)
   enzyme: Eugenol synthase, encoded by CSS0041215, CSS0004664, CSS0026266, CSS0027315, CSS0010040, CSS0010880, CSS0045150, CSS0016138
   enzyme: eugenol synthase, encoded by CSS0024400
   follows step 1

Genes (21): CSS0043094, CSS0023484, CSS0011218, CSS0033022, CSS0033911, CSS0048175, CSS0036048, CSS0037853, CSS0038134, CSS0039362, CSS0019416, CSS0008344, CSS0041215, CSS0024400, CSS0004664, CSS0026266, CSS0027315, CSS0010040, CSS0010880, CSS0045150, CSS0016138
